One subsystem of EMBL GEMs Phycicoccus cremeus CGMCC 1 6963, a genome-scale metabolic model of Phycicoccus cremeus CGMCC 1 6963: 6 reactions and 5 genes.
The model file names no subsystems; reactions are grouped by the subsystem or pathway that their identifiers have in BiGG, VMH, KEGG or MetaCyc, so a group may be only a fragment of its pathway.

1. Lysine oxygenase, EC 1.13.12.2
   L-Lysine + O2 -> CO2 + H+ + H2O + 5-Aminopentanamide  (cytosol)

2. APENTAMAH, EC 3.5.1.30
   H2O + 5-Aminopentanamide -> 5-Aminopentanoate + Ammonia  (cytosol)
   Genes: WP_091762032.1

3. 5-aminopentanoate:2-oxoglutarate aminotransferase, EC 2.6.1.48
   2-Oxoglutarate + 5-Aminopentanoate <-> L-Glutamate + 5-Oxopentanoate  (cytosol)
   Genes: WP_091759838.1

4. Glutarate-semialdehyde:NAD+ oxidoreductase, EC 1.2.1.20
   H2O + NAD+ + 5-Oxopentanoate -> 2 H+ + NADH + Glutarate  (cytosol)
   Genes: WP_091755530.1 or WP_091763170.1

5. Glutaryl-CoA synthetase, EC 6.2.1.6
   ATP + CoA + Glutarate -> ADP + Phosphate + Glutaryl-CoA  (cytosol)

6. Glutaryl-CoA dehydrogenase (citosol), EC 1.3.99.7
   FAD + H+ + Glutaryl-CoA -> Crotonoyl-CoA + CO2 + FADH2  (cytosol)
   Genes: WP_091763259.1

Genes: WP_091762032.1, WP_091759838.1, WP_091763259.1, WP_091755530.1, WP_091763170.1

Subsystem: Lysine metabolism